Carbon fixation in photosynthetic organisms in Anoxybacillus flavithermus (strain DSM 21510 / WK1)
Subsystem of Path2Models BMID000000141714, a genome-scale metabolic model of Anoxybacillus flavithermus (strain DSM 21510 / WK1). It holds 20 reactions and 30 genes.
The model assigns no subsystems; reactions are grouped by the KEGG pathway of their KEGG reaction, so a group may be only a fragment of its pathway. Arrows are two-way because the pipeline did not curate directions.

1. D-fructose-1,6-bisphosphate D-glyceraldehyde-3-phosphate-lyase (glycerone-phosphate-forming) (MNXR2184_i), EC 4.1.2.13
   D-fructofuranose 1,6-bisphosphate(4-) ⇌ D-glyceraldehyde 3-phosphate + glycerone phosphate  (intracellular)
   Genes: AFLV_RS14195 [Aflv_2729] or MetaCyc_GHEO_2818_MONOMER

2. D-glyceraldehyde-3-phosphate:NAD+ oxidoreductase (phosphorylating) (MNXR2549_i), EC 1.2.1.12, 1.2.1.13, 1.2.1.59
   H(+) + NADH(2-) + 3-phosphonato-D-glyceroyl phosphate(4-) ⇌ D-glyceraldehyde 3-phosphate + NAD(+) + phosphate  (intracellular)
   Genes: AFLV_RS02970 [Aflv_0514] or gap [Aflv_2518]

3. D-glyceraldehyde-3-phosphate aldose-ketose-isomerase (MNXR5115_i), EC 5.3.1.1
   glycerone phosphate ⇌ D-glyceraldehyde 3-phosphate  (intracellular)
   Genes: tpiA [Aflv_2516] or MetaCyc_GHEO_2605_MONOMER

4. Sedoheptulose-7-phosphate:D-glyceraldehyde-3-phosphate glycolaldehyde transferase (MNXR56324_i), EC 2.2.1.1
   sedoheptulose 7-phosphate(2-) + D-glyceraldehyde 3-phosphate ⇌ D-xylulose 5-phosphate(2-) + D-ribose 5-phosphate  (intracellular)
   Genes: tkt [Aflv_1502] or MetaCyc_GHEO_1575_MONOMER

5. D-ribose-5-phosphate aldose-ketose-isomerase (MNXR55894_i), EC 5.3.1.20, 5.3.1.6
   D-ribulose 5-phosphate(2-) ⇌ D-ribose 5-phosphate  (intracellular)
   Genes: rpiB [Aflv_2715] or MetaCyc_GHEO_2804_MONOMER

6. D-Ribulose-5-phosphate 3-epimerase (MNXR4653_i), EC 5.1.3.1
   D-xylulose 5-phosphate(2-) ⇌ D-ribulose 5-phosphate(2-)  (intracellular)
   Genes: rpe [Aflv_1784] or MetaCyc_GHEO_1855_MONOMER

7. D-Fructose 6-phosphate:D-glyceraldehyde-3-phosphate glycolaldehyde transferase (MNXR35646_i), EC 2.2.1.1
   D-xylulose 5-phosphate(2-) + D-erythrose 4-phosphate(2-) ⇌ D-glyceraldehyde 3-phosphate + beta-D-fructofuranose 6-phosphate(2-)  (intracellular)
   Genes: tkt [Aflv_1502] or MetaCyc_GHEO_1575_MONOMER

8. D-glyceraldehyde-3-phosphate:NADP+ oxidoreductase (phosphorylating) (MNXR2550_i), EC 1.2.1.13, 1.2.1.59
   H(+) + 3-phosphonato-D-glyceroyl phosphate(4-) + NADPH ⇌ NADP(+) + D-glyceraldehyde 3-phosphate + phosphate  (intracellular)
   Genes: AFLV_RS02970 [Aflv_0514] or gap [Aflv_2518] or MetaCyc_GHEO_589_MONOMER or MetaCyc_GHEO_2607_MONOMER

9. D-Xylulose 5-phosphate D-glyceraldehyde-3-phosphate-lyase (adding phosphate; acetyl-phosphate-forming) (MNXR5894_i), EC 4.1.2.22, 4.1.2.9
   H2O + acetyl phosphate(2-) + D-glyceraldehyde 3-phosphate ⇌ D-xylulose 5-phosphate(2-) + phosphate  (intracellular)

10. (S)-malate:NADP+ oxidoreductase (MNXR3468_i), EC 1.1.1.299, 1.1.1.82
   H(+) + oxaloacetate + NADPH ⇌ NADP(+) + (S)-malate  (intracellular)
   Genes: mdh [Aflv_0506] or MetaCyc_GHEO_581_MONOMER

11. (S)-malate:NAD+ oxidoreductase (MNXR3464_i), EC 1.1.1.299, 1.1.1.37, 1.1.1.38
   H(+) + NADH(2-) + oxaloacetate ⇌ NAD(+) + (S)-malate  (intracellular)
   Genes: mdh [Aflv_0506]

12. (S)-malate:NAD+ oxidoreductase (decarboxylating) (MNXR3470_i), EC 1.1.1.38, 1.1.1.39, 1.1.1.40, 4.1.1.3
   NAD(+) + (S)-malate ⇌ NADH(2-) + CO(2) + pyruvate  (intracellular)
   Genes: ystJ [Aflv_0495] or AFLV_RS10595 [Aflv_2045] or MetaCyc_GHEO_570_MONOMER or MetaCyc_GHEO_581_MONOMER or MetaCyc_GHEO_2114_MONOMER

13. ATP:oxaloacetate carboxy-lyase (transphosphorylating;phosphoenolpyruvate-forming) (MNXR4383_i), EC 4.1.1.49
   CO(2) + ADP + phosphoenolpyruvate ⇌ ATP + oxaloacetate  (intracellular)
   Genes: pckA [Aflv_0413] or MetaCyc_GHEO_488_MONOMER

14. L-Aspartate:2-oxoglutarate aminotransferase (MNXR32641_i), EC 2.6.1.1
   oxaloacetate + L-glutamate ⇌ 2-oxoglutarate + L-aspartate(1-)  (intracellular)
   Genes: AFLV_RS06040 [Aflv_1133] or MetaCyc_GHEO_1208_MONOMER

15. L-Alanine:2-oxoglutarate aminotransferase (MNXR32635_i), EC 2.6.1.2
   pyruvate + L-glutamate ⇌ 2-oxoglutarate + L-alanine zwitterion  (intracellular)
   Genes: ald [Aflv_2789]

16. phosphate:oxaloacetate carboxy-lyase (adding phosphate;phosphoenolpyruvate-forming) (MNXR4381_i), EC 4.1.1.31
   H(+) + oxaloacetate + phosphate ⇌ CO(2) + H2O + phosphoenolpyruvate  (intracellular)
   Genes: pckA [Aflv_0413]

17. (S)-Malate:NADP+ oxidoreductase(oxaloacetate-decarboxylating) (MNXR3471_i), EC 1.1.1.38, 1.1.1.39, 1.1.1.40, 4.1.1.3
   CO(2) + pyruvate + NADPH ⇌ NADP(+) + (S)-malate  (intracellular)
   Genes: MetaCyc_GHEO_570_MONOMER or MetaCyc_GHEO_581_MONOMER or MetaCyc_GHEO_2114_MONOMER

18. D-Fructose-1,6-bisphosphate 1-phosphohydrolase (MNXR39683_i), EC 3.1.3.11
   H2O + D-fructofuranose 1,6-bisphosphate(4-) ⇌ beta-D-fructofuranose 6-phosphate(2-) + phosphate  (intracellular)
   Genes: glpX [Aflv_2726] or pfkA [Aflv_0499] or MetaCyc_GHEO_2815_MONOMER

19. Sedoheptulose 1,7-bisphosphate D-glyceraldehyde-3-phosphate-lyase (MNXR2186_i), EC 4.1.2.-, 4.1.2.13
   D-erythrose 4-phosphate(2-) + glycerone phosphate ⇌ sedoheptulose 1,7-bisphosphate(4-)  (intracellular)
   Genes: AFLV_RS14195 [Aflv_2729]

20. ATP:3-phospho-D-glycerate 1-phosphotransferase (MNXR4189_i), EC 2.7.2.3
   3-phosphonato-D-glyceroyl phosphate(4-) + ADP ⇌ 3-phospho-D-glycerate + ATP  (intracellular)
   Genes: AFLV_RS13110 [Aflv_2517] or MetaCyc_GHEO_2606_MONOMER

Genes: AFLV_RS14195, MetaCyc_GHEO_2818_MONOMER, AFLV_RS02970, gap, tpiA, MetaCyc_GHEO_2605_MONOMER, glpX, pfkA, MetaCyc_GHEO_2815_MONOMER, AFLV_RS13110, MetaCyc_GHEO_2606_MONOMER, pckA, MetaCyc_GHEO_488_MONOMER, mdh, tkt, MetaCyc_GHEO_1575_MONOMER, rpiB, MetaCyc_GHEO_2804_MONOMER, rpe, MetaCyc_GHEO_1855_MONOMER, AFLV_RS06040, MetaCyc_GHEO_1208_MONOMER, ystJ, AFLV_RS10595, MetaCyc_GHEO_570_MONOMER, MetaCyc_GHEO_581_MONOMER, MetaCyc_GHEO_2114_MONOMER, MetaCyc_GHEO_589_MONOMER, MetaCyc_GHEO_2607_MONOMER, ald